GDP-L-fucose biosynthesis I (from GDP-D-mannose)

Organism: Cucumis melo
Source: Plant Reactome R-CML-1119620

Inferred computationally, by protein orthology, from the curated rice pathway; names of forms and residue numbers follow that pathway's proteins.

Part of: Carbohydrate metabolism

Steps in order:

Reaction 1: GDP-mannose 4,6-dehydratase
Equation: GDP-Man [cytosol] -> H2O [cytosol] + GDP-4-dehydro-6-deoxy-D-mannose [cytoplasm]
Catalysed by: GDP-mannose 4,6-dehydratase [Golgi membrane], GDP-mannose 4,6-dehydratase activity (EC 4.2.1.47)
Where:
  GDP-Man = GDP-alpha-D-mannose(2-)
  GDP-4-dehydro-6-deoxy-D-mannose = GDP-4-dehydro-6-deoxy-alpha-D-mannose
  GDP-mannose 4,6-dehydratase = any of LOC103496951, LOC103493184, Homologues of UDP-glucuronate 4-epimerase (LOC_OS02G54890.1), Homologues of NAD dependent epimerase/dehydratase family protein (LOC_OS08G03570.1), LOC103483360, Homologues of UEL-1, LOC103488221, LOC103493529
  Homologues of UDP-glucuronate 4-epimerase (LOC_OS02G54890.1) = any of LOC103487319, LOC103503248
  Homologues of NAD dependent epimerase/dehydratase family protein (LOC_OS08G03570.1) = any of LOC103484286, MELO3C021813.2
  Homologues of UEL-1 = any of LOC103484286, MELO3C021813.2
Leads to: step 2

Reaction 2: GDP-L-fucose synthase
Equation: NADPH [cytosol] + GDP-4-dehydro-6-deoxy-D-mannose [cytoplasm] -> NADP+ [cytosol] + GDP-Fuc [cytosol]
Catalysed by: LOC103493500 [cytosol], GDP-L-fucose synthase activity (EC 1.1.1.271)
Where:
  GDP-Fuc = GDP-L-fucose

Genes (10): LOC103483360, LOC103484286, LOC103487319, LOC103488221, LOC103493184, LOC103493500, LOC103493529, LOC103496951, LOC103503248, MELO3C021813.2